# Motor proteins - Drosophila mojavensis
KEGG pathway dmo04814
Organism: Drosophila mojavensis (Eukaryotes > Animals > Insects > Diptera)
Derived from the reference map by orthology, which does not show that the pathway is active here.
Class: Cellular Processes > Cell motility

Genes
* Dmoj_GI12568: uncharacterized protein, isoform
* Dmoj_GI22290: uncharacterized protein, isoform
